Biotin biosynthesis in Pseudovibrio axinellae

Class: Cofactor biosynthesis. Proteins placed by automatic annotation (unreviewed entries).

Sub-pathway: 7,8-diaminononanoate from 8-amino-7-oxononanoate (SAM route)
Step 1 of 1: adenosylmethionine--8-amino-7-oxononanoate transaminase (EC 2.6.1.62). Genes: bioA_2 (PsAD2_03737, A0A165VMN7)
  (8S)-8-amino-7-oxononanoate + S-adenosyl-L-methionine = S-adenosyl-4-methylsulfanyl-2-oxobutanoate + (7R,8S)-7,8-diammoniononanoate [RHEA:16861]

Sub-pathway: biotin from 7,8-diaminononanoate
Step 1 of 2: dethiobiotin synthase (EC 6.3.3.3). Genes: bioD (PsAD2_03736, A0A165VMM8)
  (7R,8S)-7,8-diammoniononanoate + CO2 + ATP = (4R,5S)-dethiobiotin + ADP + phosphate + 3 H(+) [RHEA:15805]
  (7R,8S)-8-amino-7-(carboxyamino)nonanoate + ATP = (4R,5S)-dethiobiotin + ADP + phosphate + H(+) [RHEA:63684]
Step 2 of 2: biotin synthase (EC 2.8.1.6). Genes: bioB (PsAD2_03073, A0A165XII8)
  (4R,5S)-dethiobiotin + (sulfur carrier)-SH + 2 reduced [2Fe-2S]-[ferredoxin] + 2 S-adenosyl-L-methionine = (sulfur carrier)-H + biotin + 2 5'-deoxyadenosine + 2 L-methionine + 2 oxidized [2Fe-2S]-[ferredoxin] [RHEA:22060]

Not placed at a step:
Member. Genes: fabH1 (PsAD2_03738, A0A165VMP3)
  malonyl-[ACP] + an acyl-CoA + H(+) = a 3-oxoacyl-[ACP] + CO2 + CoA [RHEA:44448]
  glutaryl-CoA + malonyl-[ACP] + H(+) = 3-oxo-6-carboxyhexanoyl-[ACP] + CO2 + CoA [RHEA:67904]
